Pathway: Cysteine and methionine metabolism - Citrobacter freundii CFNIH1
KEGG pathway cfd00270
Organism: Citrobacter freundii CFNIH1 (Prokaryotes > Bacteria > Enterobacteria > Citrobacter)
Projected from a reference pathway through KEGG orthologs, so not all of it need apply to this organism.
Class: Metabolism > Amino acid metabolism

Cysteine and methionine are sulfur-containing amino acids. Cysteine is synthesized from serine through different pathways in different organism groups. In bacteria and plants, cysteine is converted from serine (via acetylserine) by transfer of hydrogen sulfide. In animals, methionine-derived homocysteine is used as sulfur source and its condensation product with serine (cystathionine) is converted to cysteine. Cysteine is metabolized to pyruvate in multiple routes. Methionine is an essential amino acid, which animals cannot synthesize. In bacteria and plants, methionine is synthesized from aspartate. S-Adenosylmethionine (SAM), synthesized from methionine and ATP, is a methyl group donor in many important transfer reactions including DNA methylation for regulation of gene expression. SAM may also be used to regenerate methionine in the methionine salvage pathway.

Methionine biosynthesis, aspartate => homoserine => methionine (module M00017, complete in this genome)
1) L-Aspartate => 4-Phospho-L-aspartate. ATP + L-Aspartate <=> ADP + 4-Phospho-L-aspartate (R00480, EC 2.7.2.4). Catalysed by aspartate kinase: CFNIH1_07785, CFNIH1_19570; bifunctional aspartokinase / homoserine dehydrogenase 1: thrA (CFNIH1_09735); bifunctional aspartokinase / homoserine dehydrogenase 2: metL (CFNIH1_07320).
2) 4-Phospho-L-aspartate => L-Aspartate 4-semialdehyde. L-Aspartate 4-semialdehyde + Orthophosphate + NADP+ <=> 4-Phospho-L-aspartate + NADPH + H+ (R02291, EC 1.2.1.11). Catalysed by aspartate-semialdehyde dehydrogenase: CFNIH1_04800.
3) L-Aspartate 4-semialdehyde <=> L-Homoserine. L-Homoserine + NAD+ <=> L-Aspartate 4-semialdehyde + NADH + H+ (R01773, EC 1.1.1.3). Catalysed by bifunctional aspartokinase / homoserine dehydrogenase 1: thrA; bifunctional aspartokinase / homoserine dehydrogenase 2: metL. Alternatively: L-Homoserine + NADP+ <=> L-Aspartate 4-semialdehyde + NADPH + H+ (R01775, EC 1.1.1.3). Catalysed by bifunctional aspartokinase / homoserine dehydrogenase 1: thrA; bifunctional aspartokinase / homoserine dehydrogenase 2: metL.
4) L-Homoserine <=> O-Succinyl-L-homoserine. Succinyl-CoA + L-Homoserine <=> CoA + O-Succinyl-L-homoserine (R01777, EC 2.3.1.46). Catalysed by homoserine O-succinyltransferase/O-acetyltransferase: CFNIH1_07660.
5) O-Succinyl-L-homoserine => L-Cystathionine. O-Succinyl-L-homoserine + L-Cysteine <=> L-Cystathionine + Succinate (R03260, EC 2.5.1.48). Catalysed by cystathionine gamma-synthase: CFNIH1_07315.
6) From the product of step 3: L-Homoserine => O-Phospho-L-homoserine. ATP + L-Homoserine <=> ADP + O-Phospho-L-homoserine (R01771, EC 2.7.1.39). Catalysed by homoserine kinase: CFNIH1_09740.
7) O-Phospho-L-homoserine => L-Cystathionine. Reaction R13363. No gene is listed for this step.
8) L-Cystathionine => L-Homocysteine. L-Cystathionine + H2O <=> L-Homocysteine + Ammonia + Pyruvate (R01286, EC 4.4.1.13). Catalysed by cysteine-S-conjugate beta-lyase: CFNIH1_02305, CFNIH1_09340; cysteine-S-conjugate beta-lyase: CFNIH1_11525, CFNIH1_17370.
9) L-Homocysteine => L-Methionine. 5-Methyltetrahydrofolate + L-Homocysteine <=> Tetrahydrofolate + L-Methionine (R00946, EC 2.1.1.13). Catalysed by 5-methyltetrahydrofolate--homocysteine methyltransferase: metH (CFNIH1_07685). Alternatively: 5-Methyltetrahydropteroyltri-L-glutamate + L-Homocysteine <=> Tetrahydropteroyltri-L-glutamate + L-Methionine (R04405, EC 2.1.1.14). Catalysed by 5-methyltetrahydropteroyltriglutamate--homocysteine methyltransferase: CFNIH1_03720.

Cysteine biosynthesis, serine => cysteine (module M00021, complete in this genome)
1) L-Serine <=> O-Acetyl-L-serine. L-Serine + Acetyl-CoA <=> O-Acetyl-L-serine + CoA (R00586, EC 2.3.1.30). Catalysed by serine O-acetyltransferase: cysE (CFNIH1_05655).
2) O-Acetyl-L-serine + Hydrogen sulfide => L-Cysteine. O-Acetyl-L-serine + Hydrogen sulfide <=> L-Cysteine + Acetate (R00897, EC 2.5.1.47). Catalysed by cysteine synthase: CFNIH1_23505, CFNIH1_12365.

Cysteine biosynthesis, methionine => cysteine (module M00609, partly present)
1) L-Methionine => S-Adenosyl-L-methionine. Orthophosphate + Diphosphate + S-Adenosyl-L-methionine <=> ATP + L-Methionine + H2O (R00177, EC 2.5.1.6). Catalysed by S-adenosylmethionine synthetase: CFNIH1_01685.
2) S-Adenosyl-L-methionine => S-Adenosyl-L-homocysteine. Reaction R10404. No gene is listed for this step.
3) S-Adenosyl-L-homocysteine => S-Ribosyl-L-homocysteine. S-Adenosyl-L-homocysteine + H2O <=> S-Ribosyl-L-homocysteine + Adenine (R00194, EC 3.2.2.9). Catalysed by adenosylhomocysteine nucleosidase: CFNIH1_10485.
4) S-Ribosyl-L-homocysteine => L-Homocysteine. S-Ribosyl-L-homocysteine <=> (S)-4,5-Dihydroxypentane-2,3-dione + L-Homocysteine (R01291, EC 4.4.1.21). Catalysed by S-ribosylhomocysteine lyase: CFNIH1_00440.
5) L-Homocysteine => L-Cystathionine. Reaction R10305. No gene is listed for this step.
6) L-Cystathionine <=> L-Cysteine. Reaction R01001. No gene is listed for this step.

Further reactions
- 5'-Methylthioadenosine => 5-Methylthio-D-ribose. 5'-Methylthioadenosine + H2O <=> Adenine + 5-Methylthio-D-ribose (R01401, EC 3.2.2.9). Catalysed by adenosylhomocysteine nucleosidase: CFNIH1_10485.
- 5'-Methylthioadenosine => S-Methyl-5-thio-D-ribose 1-phosphate. 5'-Methylthioadenosine + Orthophosphate <=> Adenine + S-Methyl-5-thio-D-ribose 1-phosphate (R01402, EC 2.4.2.28). Catalysed by purine-nucleoside/S-methyl-5'-thioadenosine phosphorylase / adenosine deaminase: CFNIH1_24370.
- 4-Methylthio-2-oxobutanoic acid => L-Methionine. 4-Methylthio-2-oxobutanoic acid + L-Glutamate <=> L-Methionine + 2-Oxoglutarate (R07396, EC 2.6.1.57). Catalysed by aromatic-amino-acid transaminase: CFNIH1_07935.
- S-Adenosyl-L-methionine => S-Adenosyl-L-homocysteine. S-Adenosyl-L-methionine + DNA cytosine <=> S-Adenosyl-L-homocysteine + 5-Methylcytosine in DNA (R04858, EC 2.1.1.37). Catalysed by DNA (cytosine-5)-methyltransferase 1: CFNIH1_21005, CFNIH1_25110, CFNIH1_25295, CFNIH1_25585.
- L-Methionine => Methanethiol. L-Methionine + H2O <=> Methanethiol + Ammonia + 2-Oxobutanoate (R00654, EC 4.4.1.11). Catalysed by methionine-gamma-lyase: CFNIH1_05280.
- L-Homoserine => O-Acetyl-L-homoserine. Acetyl-CoA + L-Homoserine <=> CoA + O-Acetyl-L-homoserine (R01776, EC 2.3.1.31). Catalysed by homoserine O-succinyltransferase/O-acetyltransferase: CFNIH1_07660.
- O-Acetyl-L-homoserine => L-Homocysteine. O-Acetyl-L-homoserine + Thiosulfate + Thioredoxin + H+ <=> L-Homocysteine + Sulfite + Thioredoxin disulfide + Acetate (R02026). Catalysed by cystathionine gamma-synthase: CFNIH1_07315.
- O-Acetyl-L-homoserine => L-Cystathionine. O-Acetyl-L-homoserine + L-Cysteine <=> L-Cystathionine + Acetate (R03217, EC 2.5.1.48). Catalysed by cystathionine gamma-synthase: CFNIH1_07315.
- O-Succinyl-L-homoserine => 2-Oxobutanoate. O-Succinyl-L-homoserine + H2O <=> 2-Oxobutanoate + Succinate + Ammonia (R00999, EC 2.5.1.48). Catalysed by cystathionine gamma-synthase: CFNIH1_07315.
- 2-Oxobutanoate <=> (S)-2-Aminobutanoate. (S)-2-Aminobutanoate + 2-Oxoglutarate <=> 2-Oxobutanoate + L-Glutamate (R10991, EC 2.6.1.42). Catalysed by branched-chain amino acid aminotransferase: CFNIH1_04005.
- (S)-2-Aminobutanoate => gamma-L-Glutamyl-L-2-aminobutyrate. ATP + L-Glutamate + (S)-2-Aminobutanoate <=> ADP + Orthophosphate + gamma-L-Glutamyl-L-2-aminobutyrate (R10993, EC 6.3.2.2). Catalysed by glutamate---cysteine ligase: CFNIH1_00445.
- O-Succinyl-L-homoserine => L-Homocysteine. O-Succinyl-L-homoserine + Hydrogen sulfide <=> L-Homocysteine + Succinate (R01288, EC 2.5.1.48). Catalysed by cystathionine gamma-synthase: CFNIH1_07315.
- L-Cysteine <=> Pyruvate. L-Cysteine + H2O <=> Hydrogen sulfide + Pyruvate + Ammonia (R00782, EC 4.4.1.13, 4.4.1.28). Catalysed by cysteine-S-conjugate beta-lyase: CFNIH1_02305, CFNIH1_09340; cysteine-S-conjugate beta-lyase: CFNIH1_11525, CFNIH1_17370; L-cysteine desulfidase: CFNIH1_12365.
- 3-Sulfino-L-alanine => 3-Sulfinylpyruvate. 3-Sulfino-L-alanine + 2-Oxoglutarate <=> 3-Sulfinylpyruvate + L-Glutamate (R02619, EC 2.6.1.1). Catalysed by aspartate aminotransferase: CFNIH1_14665.
- Mercaptopyruvate => Pyruvate. Mercaptopyruvate + Thioredoxin <=> Hydrogen sulfide + Pyruvate + Thioredoxin disulfide (R03105, EC 2.8.1.2). Catalysed by thiosulfate/3-mercaptopyruvate sulfurtransferase: sseA (CFNIH1_23980).
- L-Cysteine <=> Mercaptopyruvate. L-Cysteine + 2-Oxoglutarate <=> Mercaptopyruvate + Glutamate (R00896, EC 2.6.1.1). Catalysed by aspartate aminotransferase: CFNIH1_14665.
- L-Cysteate <=> 3-Sulfopyruvate. L-Cysteate + 2-Oxoglutarate <=> 3-Sulfopyruvate + L-Glutamate (R02433, EC 2.6.1.1). Catalysed by aspartate aminotransferase: CFNIH1_14665.
- L-Cysteine <=> D-Cysteine (R00903, EC 5.1.1.10). Catalysed by amino-acid racemase: CFNIH1_01165.
- D-Cysteine => Pyruvate. D-Cysteine + H2O <=> Hydrogen sulfide + Ammonia + Pyruvate (R01874, EC 4.4.1.15). Catalysed by D-cysteine desulfhydrase: CFNIH1_20820.
- L-Cystine => Thiocysteine. L-Cystine + H2O <=> Pyruvate + Ammonia + Thiocysteine (R02408, EC 4.4.1.13). Catalysed by cysteine-S-conjugate beta-lyase: CFNIH1_02305, CFNIH1_09340; cysteine-S-conjugate beta-lyase: CFNIH1_11525, CFNIH1_17370.
- L-Serine => Dehydroalanine. L-Serine <=> Dehydroalanine + H2O (R00590, EC 4.3.1.17). Catalysed by L-serine dehydratase: CFNIH1_00925, CFNIH1_02815, CFNIH1_19885.
- O-Phospho-L-serine <=> 3-Phosphonooxypyruvate. O-Phospho-L-serine + 2-Oxoglutarate <=> 3-Phosphonooxypyruvate + L-Glutamate (R04173, EC 2.6.1.52). Catalysed by phosphoserine aminotransferase: CFNIH1_14565.
- 3-Phosphonooxypyruvate <=> 3-Phospho-D-glycerate. 3-Phospho-D-glycerate + NAD+ <=> 3-Phosphonooxypyruvate + NADH + H+ (R01513, EC 1.1.1.95). Catalysed by D-3-phosphoglycerate dehydrogenase / 2-oxoglutarate reductase: CFNIH1_01550.
- O-Phospho-L-serine => L-Cysteine. O-Phospho-L-serine + Hydrogen sulfide <=> L-Cysteine + Orthophosphate (R07274, EC 2.5.1.47). Catalysed by cysteine synthase: CFNIH1_23505, CFNIH1_12365.
- O-Acetyl-L-serine => S-Sulfo-L-cysteine. O-Acetyl-L-serine + Thiosulfate <=> S-Sulfo-L-cysteine + Acetate (R03132, EC 2.5.1.144). Catalysed by S-sulfo-L-cysteine synthase (O-acetyl-L-serine-dependent): cysM (CFNIH1_23545).
- L-Methionine S-oxide => L-Methionine. L-Methionine + Thioredoxin disulfide + H2O <=> L-Methionine S-oxide + Thioredoxin (R02025, EC 1.8.4.14). Catalysed by L-methionine (R)-S-oxide reductase: CFNIH1_19980.
- (2R)-3-Sulfolactate <=> 3-Sulfopyruvate. (2R)-3-Sulfolactate + NAD+ <=> 3-Sulfopyruvate + NADH + H+ (R07136, EC 1.1.1.37). Catalysed by malate dehydrogenase: CFNIH1_03395.

Compounds on the reference map, across all species
S-Adenosyl-L-methionine; S-Adenosyl-L-homocysteine; Pyruvate; L-Alanine; L-Aspartate; Glutathione; Sulfate; L-Serine; L-Methionine; Sulfite; L-Cysteine; 2-Oxobutanoate; L-Homocysteine; 5'-Methylthioadenosine; 3-Phospho-D-glycerate; L-Homoserine; Hydrogen sulfide; Methanethiol; L-Aspartate 4-semialdehyde; L-Cystine; L-Cysteate; 3-Sulfino-L-alanine; D-Cysteine; Mercaptopyruvate; O-Acetyl-L-serine; O-Phospho-L-serine; O-Acetyl-L-homoserine; O-Phospho-L-homoserine; O-Succinyl-L-homoserine; S-Adenosylmethioninamine; 4-Methylthio-2-oxobutanoic acid; 1-Aminocyclopropane-1-carboxylate; L-Homocystine; Thiocysteine; Dehydroalanine; L-Cystathionine; (S)-2-Aminobutanoate; L-Methionine S-oxide; 4-Phospho-L-aspartate; 5-Methylthio-D-ribose; N-Formylmethionine; 3-Phosphonooxypyruvate; S-Inosyl-L-homocysteine; S-Ribosyl-L-homocysteine; S-Methyl-5-thio-D-ribose 1-phosphate; S-Methyl-5-thio-D-ribulose 1-phosphate; Nicotianamine; Aminoacyl-L-methionine; S-Glutathionyl-L-cysteine; 3-Sulfinylpyruvate; 3-Sulfopyruvate; 3-Mercaptolactate; S-Sulfo-L-cysteine; Ethylene; 3-(Methylthio)propanoate; Sulfur dioxide; 1-Deoxy-D-xylulose 5-phosphate; HSO3-; (S)-3-Sulfolactate; (2R)-3-Sulfolactate; 1,2-Dihydroxy-5-(methylthio)pent-1-en-3-one; 2,3-Diketo-5-methylthiopentyl-1-phosphate; 2-Hydroxy-3-keto-5-methylthiopentenyl-1-phosphate; N-Acyl-L-homoserine lactone; 5'-S-Methyl-5'-thioinosine; gamma-L-Glutamyl-L-2-aminobutyrate; Ophthalmate; S-Methyl-1-thio-D-xylulose 5-phosphate

Modules complete in this genome
- Cysteine biosynthesis, serine => cysteine (M00021)
- Methionine biosynthesis, aspartate => homoserine => methionine (M00017)

Related pathways
- Glycolysis / Gluconeogenesis; Alanine, aspartate and glutamate metabolism; Glycine, serine and threonine metabolism; Valine, leucine and isoleucine biosynthesis; Taurine and hypotaurine metabolism; Glutathione metabolism; Pyruvate metabolism; Propanoate metabolism; Pantothenate and CoA biosynthesis; Terpenoid backbone biosynthesis; Sulfur metabolism
